L-arginine biosynthesis in Burkholderia pseudomallei K96243

Class: Amino-acid biosynthesis. Proteins placed by automatic annotation (unreviewed entries).

Sub-pathway: N(2)-acetyl-L-ornithine from L-glutamate
Step 1 of 4: amino-acid N-acetyltransferase (EC 2.3.1.1). Genes: argA (BPSL2325, Q63SJ5)
  L-glutamate + acetyl-CoA = N-acetyl-L-glutamate + CoA + H(+) [RHEA:24292]
Step 3 of 4: N-acetyl-gamma-glutamyl-phosphate reductase (EC 1.2.1.38). Genes: argC (BPSL3246, Q63PX8)
  N-acetyl-L-glutamate 5-semialdehyde + phosphate + NADP(+) = N-acetyl-L-glutamyl 5-phosphate + NADPH + H(+) [RHEA:21588]
Step 4 of 4: acetylornithine transaminase (EC 2.6.1.11). Genes: argM (BPSL2390, Q63SD4), argD (BPSL0926, Q63WG2)
  N(2)-acetyl-L-ornithine + 2-oxoglutarate = N-acetyl-L-glutamate 5-semialdehyde + L-glutamate [RHEA:18049]

Sub-pathway: carbamoyl phosphate from bicarbonate
Step 1 of 1: carbamoyl-phosphate synthase (glutamine-hydrolyzing) (EC 6.3.5.5). Genes: carA (BPSL1349, Q63V92)
  hydrogencarbonate + L-glutamine + 2 ATP + H2O = carbamoyl phosphate + L-glutamate + 2 ADP + phosphate + 2 H(+) [RHEA:18633]
  L-glutamine + H2O = L-glutamate + NH4(+) [RHEA:15889]
Step 1 of 1: carbamoyl-phosphate synthase (glutamine-hydrolyzing) (EC 6.3.5.5); carbamoyl-phosphate synthase (ammonia) (EC 6.3.4.16). Genes: carB (BPSL1351, Q63V90)
  hydrogencarbonate + L-glutamine + 2 ATP + H2O = carbamoyl phosphate + L-glutamate + 2 ADP + phosphate + 2 H(+) [RHEA:18633]
  hydrogencarbonate + NH4(+) + 2 ATP = carbamoyl phosphate + 2 ADP + phosphate + 2 H(+) [RHEA:18029]

Sub-pathway: L-arginine from L-ornithine and carbamoyl phosphate
Step 2 of 3: argininosuccinate synthase (EC 6.3.4.5). Genes: argG (BPSL0298, Q63Y90)
  L-citrulline + L-aspartate + ATP = 2-(N(omega)-L-arginino)succinate + AMP + diphosphate + H(+) [RHEA:10932]
Step 3 of 3: argininosuccinate lyase (EC 4.3.2.1). Genes: BPSL2214 (Q63SV7), argH (BPSL1720, Q63U96), BPSL1715 (Q63UA1), argH (BPSL1006, Q63W82)
  2-(N(omega)-L-arginino)succinate = fumarate + L-arginine [RHEA:24020]
